Proline biosynthesis in Aquibium microcysteis NIBR3

Genome GCF_014495845.1 (Alphaproteobacteria); 4 of 4 orthologous groups present.

- ProB, Glutamate 5-kinase (COG0263; EC 2.7.2.11): IAI54_RS20000 (WP_187968858.1, 387 aa)
  L-glutamate + ATP = L-glutamyl 5-phosphate + ADP
- ProA, Gamma-glutamyl phosphate reductase (COG0014; EC 1.2.1.41): IAI54_RS19995 (WP_187968857.1, 427 aa)
  L-glutamate 5-semialdehyde + phosphate + NADP(+) = L-glutamyl 5-phosphate + NADPH + H(+)
- ProC, Pyrroline-5-carboxylate reductase (COG0345; EC 1.5.1.2): IAI54_RS11360 (WP_187972443.1, 270 aa)
  (1) L-proline + NAD(+) = (S)-1-pyrroline-5-carboxylate + NADH + 2 H(+). (2) L-proline + NADP(+) = (S)-1-pyrroline-5-carboxylate + NADPH + 2 H(+)
- OCDMu, Ornithine cyclodeaminase (COG2423; EC 4.3.1.12): IAI54_RS12170 (WP_187972584.1, 311 aa), IAI54_RS13145 (WP_187972762.1, 325 aa), IAI54_RS15645 (WP_187968084.1, 334 aa), IAI54_RS20695 (WP_187968987.1, 330 aa), IAI54_RS22745 (WP_187969346.1, 321 aa)
  L-ornithine = L-proline + NH4(+)
